Organism: Canis familiaris

Inferred computationally, by protein orthology, from the curated human pathway; names of forms and residue numbers follow that pathway's proteins.

Steps, following the curated links (steps without a link are placed after those that make their inputs):

Step 1: OPN1SW binds 11cRAL
Reaction: 11cRAL [cytosol] + OPN1SW [photoreceptor disc membrane] → 11cRAL-OPN1SW [photoreceptor disc membrane] + H2O [cytosol]
Where:
  11cRAL = 11-cis-retinal
  11cRAL-OPN1SW: with N6-(11-cis)-retinylidene-L-lysine
Evidence (PubMed): 3485310, 2937147, 19720651, 1742276
Next: step 4

Step 2: OPN1LW binds 11cRAL
Reaction: OPN1LW [photoreceptor disc membrane] + 11cRAL [cytosol] → H2O [cytosol] + 11cRAL-OPN1LW [photoreceptor disc membrane]
Where:
  11cRAL-OPN1LW: with N6-(11-cis)-retinylidene-L-lysine
Evidence (PubMed): 3485310, 2937147, 19720651, 1742276
Next: step 4

Step 3: OPN1MW binds 11cRAL
Reaction: OPN1LW [photoreceptor disc membrane] + 11cRAL [cytosol] → H2O [cytosol] + 11cRAL-OPN1LW [photoreceptor disc membrane]
Evidence (PubMed): 3485310, 2937147, 19720651, 1742276
Next: step 4

Step 4: Photons induce isomerisation of 11c-retinyl to at-retinyl
Reaction: 11c-retinyl-cone opsins [photoreceptor disc membrane] + Photon [extracellular region] → at-retinyl-cone opsins [photoreceptor disc membrane]
Where:
  11c-retinyl-cone opsins = any of 11cRAL-OPN1LW, 11cRAL-OPN1SW
  at-retinyl-cone opsins = any of at-retinyl-OPN1LW, at-retinyl-OPN1SW
  at-retinyl-OPN1LW: with N6-3,4-didehydroretinylidene-L-lysine
  at-retinyl-OPN1SW: with N6-3,4-didehydroretinylidene-L-lysine
Evidence (PubMed): 12177057, 17289671, 1925597
Next: step 5

Step 5: at-retinyl is hydrolysed from R* to release atRAL
Reaction: H2O [cytosol] + at-retinyl-cone opsins [photoreceptor disc membrane] → Cone apo-opsins [photoreceptor disc membrane] + atRAL [cytosol]
Where:
  Cone apo-opsins = any of OPN1LW, OPN1SW
  atRAL = all-trans-retinal
Evidence (PubMed): 4772407
Next: step 6

Step 6: atRAL is reduced to atROL
Reaction: H+ + atRAL + NADPH → NADP+ + atROL
Compartment: cytosol
Catalysed by: DHRS3 [photoreceptor outer segment membrane], all-trans-retinol dehydrogenase (NADP+) activity (EC 1.1.1.300)
Where:
  atROL = all-trans-retinol
Evidence (PubMed): 9705317
Next: step 7

Step 7: RBP3 regulates atROL taken up by Muller cells
Reaction: atROL → atROL
Compartment: cytosol
Catalysed by: RBP3 [extracellular region], retinoid binding
Evidence (PubMed): 2303470, 3170584, 17222825
Follows, from another pathway: RDH12 reduces atRAL to atROL
Next: step 8

Step 8: RLBP1 binds atROL to form RLBP1:atROL
Reaction: RLBP1 + atROL → RLBP1:atROL
Compartment: cytosol
Where:
  RLBP1:atROL = complex of RLBP1, atROL
Evidence (PubMed): 12367507, 19846785, 9541407, 16128572

Step 9: 11cROL translocates from Muller cells to cone photoreceptor cells
Reaction: 11cROL → 11cROL
Compartment: cytosol
Catalysed by: RBP3 [extracellular region], retinoid binding
Where:
  11cROL = 11-cis-retinol
Evidence (PubMed): 2542268, 3170584, 17222825

Step 10: AWAT2 transfers PALM to 11cROL forming 11cRPALM
Reaction: PALM-CoA + RLBP1:11cROL → RLBP1:11cRPALM + CoA-SH
Compartment: cytosol
Catalysed by: AWAT2 [endoplasmic reticulum membrane], retinol O-fatty-acyltransferase activity (EC 2.3.1.76)
Where:
  PALM-CoA = palmitoyl-CoA(4-)
  RLBP1:11cROL = complex of 11cROL, RLBP1
  RLBP1:11cRPALM = complex of RLBP1, 11cRPALM
  11cRPALM = 11-cis-retinyl palmitate
  CoA-SH = coenzyme A(4-)
Evidence (PubMed): 28096191, 16106050, 24799687

Genes (6): AWAT2, DHRS3, OPN1LW, OPN1SW, RBP3, RLBP1

Pathway: The retinoid cycle in cones (daylight vision)
Reactome R-CFA-2187335; GO: retinoid metabolic process (GO:0001523)

Part of: Visual phototransduction

Evidence (PubMed): 22074927, 22074928, 21111842, 15384919